Myo-inositol biosynthesis in Ophiocordyceps polyrhachis-furcata BCC 54312

Class: Polyol metabolism. Proteins placed by automatic annotation (unreviewed entries).

Sub-pathway: myo-inositol from D-glucose 6-phosphate
Step 1 of 2: inositol-3-phosphate synthase (EC 5.5.1.4). Genes: L249_5049 (A0A367L3V8)
  D-glucose 6-phosphate = 1D-myo-inositol 3-phosphate [RHEA:10716]
